L-arginine biosynthesis in Prunus avium

Class: Amino-acid biosynthesis. Proteins placed by automatic annotation (unreviewed entries).

Sub-pathway: N(2)-acetyl-L-ornithine from L-glutamate
Step 1 of 4: amino-acid N-acetyltransferase (EC 2.3.1.1). Genes: LOC110746285 (A0A6P5RHE2), LOC110749695 (A0A6P5RKY5), LOC110770078 (A0A6P5TRV5)
  L-glutamate + acetyl-CoA = N-acetyl-L-glutamate + CoA + H(+) [RHEA:24292]
Step 1 of 4: amino-acid N-acetyltransferase (EC 2.3.1.1); glutamate N-acetyltransferase (EC 2.3.1.35). Genes: LOC110761034 (A0A6P5SZH9)
  L-glutamate + acetyl-CoA = N-acetyl-L-glutamate + CoA + H(+) [RHEA:24292]
  N(2)-acetyl-L-ornithine + L-glutamate = N-acetyl-L-glutamate + L-ornithine [RHEA:15349]
Step 3 of 4: N-acetyl-gamma-glutamyl-phosphate reductase (EC 1.2.1.38). Genes: LOC110762923 (A0A6P5T3U2)
  N-acetyl-L-glutamate 5-semialdehyde + phosphate + NADP(+) = N-acetyl-L-glutamyl 5-phosphate + NADPH + H(+) [RHEA:21588]
Step 4 of 4: acetylornithine transaminase (EC 2.6.1.11). Genes: LOC110751633 (A0A6P5RSI5), LOC110768983 (A0A6P5TN79)
  N(2)-acetyl-L-ornithine + 2-oxoglutarate = N-acetyl-L-glutamate 5-semialdehyde + L-glutamate [RHEA:18049]

Not placed at a step:
Other members. Genes: LOC110756164 (A0A6P5SG32), LOC110763086 (A0A6P5SYX1)
